A KEGG organism pathway
Organism: Nocardia gipuzkoensis (Prokaryotes > Bacteria > Actinomycetota > Nocardia)
The steps and any description are KEGG's general ones. This genome's genes are matched to them by orthology.
Only part of this genome's gene assignments is listed here.

## Reactions
L-Glutamate => L-Glutamyl 5-phosphate. ATP + L-Glutamate <=> ADP + L-Glutamyl 5-phosphate (R00239, EC 2.7.2.11). Catalysed by glutamate 5-kinase: proB (LTT66_04435).
L-Glutamyl 5-phosphate => L-Glutamate 5-semialdehyde. L-Glutamate 5-semialdehyde + Orthophosphate + NADP+ <=> L-Glutamyl 5-phosphate + NADPH + H+ (R03313, EC 1.2.1.41). Catalysed by glutamate-5-semialdehyde dehydrogenase: LTT66_04325.

The pathway described above: Carbapenem biosynthesis - Nocardia gipuzkoensis
KEGG pathway ngp00332
Class: Metabolism > Biosynthesis of other secondary metabolites

Carbapenems are broad-spectrum beta-lactam antibiotics, which are often considered as the antibiotics of last resort. A naturally occurring carbapenem, thienamycin, was first discovered in Streptomyces cattleya. This diagram shows how a simple carbapenem, carbapenem-3-carboxylate, is synthesized from malonyl-CoA and pyrroline-5-carboxylate. For structurally complex carbapenems, such as thienamycin, olivanic acid, epi-thienamycin and carbapenems of the OA-6129 group, uncertainty remains about the mechanism and timing for the inversion of the C-5 carbapenam bridgehead, the desaturation of the C-2/C-3 bond and the attachment of the C-2 and C-6 side chains.
